A KEGG organism pathway
Organism: Anastrepha obliqua (West Indian fruit fly) (Eukaryotes > Animals > Insects > Diptera)
Projected from a reference pathway through KEGG orthologs, so not all of it need apply to this organism.
Only part of this genome's gene assignments is listed here.

[Reactions]
- 3-Methyl-2-oxobutanoic acid => L-Valine. L-Valine + 2-Oxoglutarate <=> 3-Methyl-2-oxobutanoic acid + L-Glutamate (R01214, EC 2.6.1.42). Catalysed by branched-chain amino acid aminotransferase: Bcat (129238045).
- (S)-3-Methyl-2-oxopentanoic acid => L-Isoleucine. L-Isoleucine + 2-Oxoglutarate <=> (S)-3-Methyl-2-oxopentanoic acid + L-Glutamate (R02199, EC 2.6.1.42). Catalysed by branched-chain amino acid aminotransferase: Bcat.
- L-Leucine <=> 4-Methyl-2-oxopentanoate. L-Leucine + 2-Oxoglutarate <=> 4-Methyl-2-oxopentanoate + L-Glutamate (R01090, EC 2.6.1.42). Catalysed by branched-chain amino acid aminotransferase: Bcat.

This pathway is Valine, leucine and isoleucine biosynthesis - Anastrepha obliqua (West Indian fruit fly).
KEGG pathway aoq00290
Class: Metabolism > Amino acid metabolism
